Murein Biosynthesis in Halomonas subglaciescola ACAM 12
Subsystem of EMBL GEMs Halomonas subglaciescola ACAM 12, a genome-scale metabolic model of Halomonas subglaciescola ACAM 12. It holds 11 reactions and 6 genes.
The model file names no subsystems; reactions are grouped by the subsystem or pathway that their identifiers have in BiGG, VMH, KEGG or MetaCyc, so a group may be only a fragment of its pathway.

1. Murein D,D-carboxypeptidase (murein5p3p) (periplasm) (MDDCP5pp), EC 3.4.16.4
   H2O + Two linked disacharide pentapeptide and tripeptide murein units (uncrosslinked, middle of chain) → D-Alanine + Two linked disacharide tetrapeptide and tripeptide murein units (uncrosslinked, middle of chain)  (periplasm)
   Genes: WP_079553804.1 or WP_079554821.1

2. Murein polymerizing transglycosylase (MPTG)
   2 Undecaprenyl-diphospho-N-acetylmuramoyl-(N-acetylglucosamine)-L-ala-D-glu-meso-2,6-diaminopimeloyl-D-ala-D-ala [cytosol] → 2 H+ [cytosol] + 2 Undecaprenyl diphosphate [cytosol] + Two linked disacharide pentapeptide murein units (uncrosslinked, middle of chain) [periplasm]
   Genes: WP_079554125.1 or WP_079554929.1

3. Murein crosslinking transpeptidase 1A:(A2pm->D-ala) (periplasm) (MCTP1App)
   Two linked disacharide pentapeptide murein units (uncrosslinked, middle of chain) → D-Alanine + Two disacharide linked murein units, pentapeptide crosslinked tetrapeptide (A2pm->D-ala) (middle of chain)  (periplasm)
   Genes: WP_079550309.1 or WP_079554125.1 or WP_079554880.1 or WP_079554929.1

4. Murein D,D-carboxypeptidase (murein5px4p) (periplasm) (MDDCP1pp), EC 3.4.16.4
   H2O + Two disacharide linked murein units, pentapeptide crosslinked tetrapeptide (A2pm->D-ala) (middle of chain) → D-Alanine + Two disacharide linked murein units, tetrapeptide corsslinked tetrapeptide (A2pm->D-ala) (middle of chain)  (periplasm)
   Genes: WP_079553804.1 or WP_079554821.1

5. Murein crosslinking transpeptidase 1B:(A2pm->A2pm) (periplasm) (MCTP1Bpp)
   Two linked disacharide pentapeptide murein units (uncrosslinked, middle of chain) → D-Alanyl-D-alanine + Two disacharide linked murein units, pentapeptide corsslinked tripeptide (A2pm->A2pm) (middle of chain)  (periplasm)
   Genes: WP_079554125.1 or WP_079554929.1

6. Murein L,D-carboxypeptidase (murein5px3p) (periplasm) (MLDCP3App), EC 3.4.17.13
   H2O + Two disacharide linked murein units, pentapeptide corsslinked tripeptide (A2pm->A2pm) (middle of chain) → D-Alanyl-D-alanine + Two disacharide linked murein units, tripeptide crosslinked tripeptide (A2pm->A2pm) (middle of chain)  (periplasm)

7. Murein D,D-carboxypeptidase (murein5p5p) (periplasm) (MDDCP3pp), EC 3.4.16.4
   H2O + Two linked disacharide pentapeptide murein units (uncrosslinked, middle of chain) → D-Alanine + Two linked disacharide pentapeptide and tetrapeptide murein units (uncrosslinked, middle of chain)  (periplasm)
   Genes: WP_079553804.1 or WP_079554821.1

8. Murein D,D-carboxypeptidase (murein5p4p) (periplasm) (MDDCP4pp), EC 3.4.16.4
   H2O + Two linked disacharide pentapeptide and tetrapeptide murein units (uncrosslinked, middle of chain) → D-Alanine + Two linked disacharide tetrapeptide murein units (uncrosslinked, middle of chain)  (periplasm)
   Genes: WP_079553804.1 or WP_079554821.1

9. Murein polymerizing transglycosylase 2 (three linked units) (MPTG2)
   Undecaprenyl-diphospho-N-acetylmuramoyl-(N-acetylglucosamine)-L-ala-D-glu-meso-2,6-diaminopimeloyl-D-ala-D-ala [cytosol] + Two linked disacharide pentapeptide murein units (uncrosslinked, middle of chain) [periplasm] → H+ [cytosol] + Undecaprenyl diphosphate [cytosol] + Three linked disacharide pentapeptide murein units (uncrosslinked, middle of chain) [periplasm]
   Genes: WP_079554125.1 or WP_079554929.1

10. Murein crosslinking transpeptidase 1A:(A2pm->D-ala) (periplasm) (MCTP2App)
   Three linked disacharide pentapeptide murein units (uncrosslinked, middle of chain) → 2 D-Alanine + Three disacharide linked murein units (pentapeptide crosslinked tetrapeptide (A2pm->D-ala) tetrapeptide corsslinked tetrapeptide (A2pm->D-ala)) (middle of chain)  (periplasm)
   Genes: WP_079550309.1 or WP_079554125.1 or WP_079554880.1 or WP_079554929.1

11. Murein D,D-carboxypeptidase (murein5px4px4p) (periplasm) (MDDCP2pp), EC 3.4.16.4
   H2O + Three disacharide linked murein units (pentapeptide crosslinked tetrapeptide (A2pm->D-ala) tetrapeptide corsslinked tetrapeptide (A2pm->D-ala)) (middle of chain) → D-Alanine + Three disacharide linked murein units (tetrapeptide crosslinked tetrapeptide (A2pm->D-ala) & tetrapeptide corsslinked tetrapeptide (A2pm->D-ala)) (middle of chain)  (periplasm)
   Genes: WP_079553804.1 or WP_079554821.1